MapMan bin: Photosynthesis > photophosphorylation > chlororespiration > NADH dehydrogenase-like (NDH) complex > assembly and maintenance > assembly factor (CRR3)
Species: Phyllostachys edulis
Database: MapMan bin assignment (PLAZA 5.0)
Identifier: 1.1.8.1.6.4
Parent bin: Photosynthesis > photophosphorylation > chlororespiration > NADH dehydrogenase-like (NDH) complex > assembly and maintenance

Genes assigned to this bin (2):
- PH02Gene17168
- PH02Gene20926
